MapMan bin: RNA biosynthesis > RNA polymerase I-dependent transcription > TFIf basal transcription factor heterodimer > small subunit
Species: Oryza sativa Kitaake
Database: MapMan bin assignment (PLAZA 5.0)
Identifier: 15.2.5.1
Parent bin: RNA biosynthesis > RNA polymerase I-dependent transcription > TFIf basal transcription factor heterodimer

Genes assigned to this bin (2):
- OsKitaake01g110500
- OsKitaake08g156100
